Organism: Nymphaea colorata

Inferred computationally, by protein orthology, from the curated rice pathway; names of forms and residue numbers follow that pathway's proteins.

Steps:

Reaction 1: 2'-hydroxygenistein+dimethylallyl-PP->2,3-dehydrokievitone+diphosphate
Inputs: 2'-hydroxygenistein + DMAPP
Outputs: 2,3-dehydrokievitone + PPi
Location: cytosol
Catalyst: NC8G0216370 [plastid stroma], dimethylallyltranstransferase activity (EC 2.5.1.1)
Where:
  DMAPP = prenyl diphosphate

Participating genes (1): NC8G0216370

These steps make up the pathway: Kievitone biosynthesis
Plant Reactome R-NCO-1119569

Part of: Secondary metabolism